Cagra.1671s0247 targets
Capsella grandiflora, PlantRegMap

Method: promoter scan with the factor's binding motif, no further support

Genes with the motif in their promoter (560):
Cagra.0301s0078, Cagra.0104s0019, Cagra.13780s0001, Cagra.1850s0024, Cagra.0026s0053, Cagra.3166s0010, Cagra.1619s0010, Cagra.1504s0055, Cagra.2248s0025, Cagra.1884s0011, Cagra.3392s0016, Cagra.1968s0115, Cagra.2350s0089, Cagra.0248s0013, Cagra.4031s0040, Cagra.6160s0028, Cagra.2315s0003, Cagra.1317s0057, Cagra.0534s0035, Cagra.4138s0030, Cagra.10266s0001, Cagra.5494s0018, Cagra.3954s0024, Cagra.1062s0013, Cagra.5476s0005,
Cagra.0664s0064, Cagra.0946s0024, Cagra.1562s0045, Cagra.0906s0028, Cagra.3181s0019, Cagra.26484s0001, Cagra.0846s0005, Cagra.2495s0001, Cagra.5770s0008, Cagra.12434s0001, Cagra.5954s0010, Cagra.6617s0004, Cagra.0897s0004, Cagra.4909s0050, Cagra.0380s0030, Cagra.18565s0001, Cagra.2097s0005, Cagra.1364s0008, Cagra.2238s0035, Cagra.1619s0001, Cagra.0380s0044, Cagra.2849s0016, Cagra.0612s0009, Cagra.1642s0079, Cagra.0993s0042,
Cagra.1365s0110, Cagra.0690s0034, Cagra.0352s0021, Cagra.0084s0076, Cagra.4395s0093, Cagra.1725s0075, Cagra.21102s0004, Cagra.2848s0067, Cagra.2848s0068, Cagra.1361s0011, Cagra.0596s0015, Cagra.0053s0026, Cagra.20753s0001, Cagra.1562s0021, Cagra.11075s0001, Cagra.1561s0030, Cagra.5198s0006, Cagra.0026s0017, Cagra.1655s0047, Cagra.4111s0003, Cagra.0568s0095, Cagra.22929s0002, Cagra.2925s0029, Cagra.0914s0006, Cagra.10304s0007,
Cagra.2495s0019, Cagra.0568s0069, Cagra.1968s0066, Cagra.3166s0011, Cagra.14571s0010, Cagra.0897s0018, Cagra.1194s0025, Cagra.7250s0001, Cagra.14002s0008, Cagra.1587s0001, Cagra.3807s0004, Cagra.1305s0024, Cagra.0434s0050, Cagra.0605s0079, Cagra.0799s0067, Cagra.4396s0007, Cagra.0618s0001, Cagra.4395s0060, Cagra.3899s0001, Cagra.5527s0002, Cagra.4331s0005, Cagra.8477s0009, Cagra.3501s0167, Cagra.4326s0003, Cagra.0605s0031,
Cagra.0799s0065, Cagra.1659s0006, Cagra.0114s0023, Cagra.3132s0016, Cagra.25895s0002, Cagra.1671s0195, Cagra.1671s0291, Cagra.11277s0001, Cagra.2494s0011, Cagra.0301s0075, Cagra.0380s0047, Cagra.3366s0013, Cagra.1361s0049, Cagra.6254s0045, Cagra.2374s0020, Cagra.1195s0020, Cagra.1916s0002, Cagra.0005s0007, Cagra.13596s0005, Cagra.2007s0035, Cagra.0003s0018, Cagra.1619s0002, Cagra.0878s0004, Cagra.0569s0001, Cagra.4395s0129,
Cagra.3514s0006, Cagra.3527s0013, Cagra.0686s0026, Cagra.3285s0001, Cagra.2925s0015, Cagra.0255s0016, Cagra.0430s0021, Cagra.3706s0013, Cagra.1194s0024, Cagra.21612s0001, Cagra.14988s0001, Cagra.1261s0019, Cagra.3434s0005, Cagra.1150s0027, Cagra.9217s0020, Cagra.1671s0316, Cagra.1317s0011, Cagra.2493s0001, Cagra.2991s0009, Cagra.7423s0001, Cagra.11216s0002, Cagra.0897s0063, Cagra.0664s0078, Cagra.0080s0002, Cagra.11928s0002,
Cagra.1232s0006, Cagra.0133s0006, Cagra.1725s0074, Cagra.1261s0005, Cagra.0635s0006, Cagra.0434s0051, Cagra.3501s0166, Cagra.9017s0009, Cagra.1561s0060, Cagra.7750s0001, Cagra.0926s0065, Cagra.0690s0018, Cagra.2161s0001, Cagra.0917s0004, Cagra.1535s0012, Cagra.7352s0008, Cagra.0495s0030, Cagra.1062s0061, Cagra.4327s0006, Cagra.0568s0125, Cagra.7167s0006, Cagra.1398s0040, Cagra.9428s0001, Cagra.2494s0016, Cagra.0069s0006,
Cagra.0410s0004, Cagra.2374s0049, Cagra.0444s0001, Cagra.0568s0070, Cagra.7250s0002, Cagra.4395s0135, Cagra.0566s0016, Cagra.3954s0005, Cagra.1036s0056, Cagra.1655s0046, Cagra.1194s0043, Cagra.0876s0038, Cagra.2197s0025, Cagra.4082s0018, Cagra.1383s0034, Cagra.1696s0038, Cagra.4395s0023, Cagra.1262s0016, Cagra.2240s0038, Cagra.2973s0001, Cagra.18107s0001, Cagra.2374s0032, Cagra.2230s0007, Cagra.1317s0071, Cagra.1671s0229,
Cagra.6456s0003, Cagra.0909s0007, Cagra.4031s0004, Cagra.5458s0003, Cagra.2383s0009, Cagra.1981s0041, Cagra.0120s0002, Cagra.2848s0012, Cagra.30288s0001, Cagra.1986s0006, Cagra.3346s0002, Cagra.1365s0064, Cagra.4396s0063, Cagra.1013s0028, Cagra.4031s0039, Cagra.0026s0037, Cagra.3568s0005, Cagra.1561s0004, Cagra.5959s0003, Cagra.13209s0001, Cagra.0605s0107, Cagra.3631s0013, Cagra.1194s0027, Cagra.1226s0045, Cagra.2673s0001,
Cagra.1194s0018, Cagra.15831s0001, Cagra.6197s0006, Cagra.1004s0008, Cagra.1582s0014, Cagra.5954s0016, Cagra.4694s0003, Cagra.2117s0026, Cagra.2098s0037, Cagra.1671s0265, Cagra.2098s0046, Cagra.0402s0022, Cagra.1725s0015, Cagra.2117s0061, Cagra.0007s0048, Cagra.7309s0002, Cagra.29993s0001, Cagra.0218s0002, Cagra.0114s0067, Cagra.1378s0004, Cagra.1562s0031, Cagra.4936s0002, Cagra.5249s0001, Cagra.24908s0001, Cagra.1838s0023,
Cagra.2654s0006, Cagra.1632s0035, Cagra.1424s0001, Cagra.6942s0033, Cagra.5647s0021, Cagra.5249s0027, Cagra.7169s0002, Cagra.0686s0037, Cagra.2238s0054, Cagra.14522s0003, Cagra.2453s0003, Cagra.17308s0002, Cagra.0133s0056, Cagra.4290s0008, Cagra.0228s0035, Cagra.2622s0050, Cagra.4909s0022, Cagra.1891s0017, Cagra.0578s0065, Cagra.1390s0012, Cagra.5346s0002, Cagra.1157s0029, Cagra.20583s0001, Cagra.0086s0062, Cagra.0218s0008,
Cagra.2564s0024, Cagra.1226s0097, Cagra.1671s0003, Cagra.3744s0005, Cagra.1226s0059, Cagra.15225s0001, Cagra.2636s0001, Cagra.1508s0158, Cagra.0316s0079, Cagra.3371s0001, Cagra.23824s0001, Cagra.2350s0076, Cagra.1772s0030, Cagra.2494s0012, Cagra.3954s0006, Cagra.0891s0018, Cagra.1637s0002, Cagra.24333s0004, Cagra.5118s0019, Cagra.0410s0014, Cagra.1383s0012, Cagra.0664s0070, Cagra.1968s0086, Cagra.27187s0001, Cagra.0701s0030,
Cagra.2233s0002, Cagra.4006s0038, Cagra.1968s0011, Cagra.1626s0016, Cagra.8111s0011, Cagra.13365s0007, Cagra.1671s0237, Cagra.0568s0126, Cagra.1226s0062, Cagra.5647s0049, Cagra.1952s0023, Cagra.1226s0060, Cagra.4808s0001, Cagra.0434s0039, Cagra.1508s0036, Cagra.1383s0016, Cagra.4082s0007, Cagra.20997s0001, Cagra.1561s0059, Cagra.0914s0001, Cagra.6133s0025, Cagra.2611s0002, Cagra.6845s0054, Cagra.1136s0016, Cagra.12963s0002,
Cagra.3050s0003, Cagra.2240s0027, Cagra.0698s0012, Cagra.13897s0001, Cagra.10445s0011, Cagra.3132s0015, Cagra.1131s0003, Cagra.8996s0011, Cagra.0628s0005, Cagra.1226s0046, Cagra.4093s0029, Cagra.0891s0080, Cagra.0430s0018, Cagra.6845s0026, Cagra.4395s0157, Cagra.3807s0047, Cagra.1211s0014, Cagra.1451s0013, Cagra.1443s0018, Cagra.1508s0086, Cagra.2623s0001, Cagra.0834s0011, Cagra.1629s0068, Cagra.0690s0032, Cagra.12458s0001,
Cagra.1968s0045, Cagra.0698s0016, Cagra.0824s0102, Cagra.11756s0001, Cagra.0853s0001, Cagra.13025s0002, Cagra.0664s0059, Cagra.1671s0290, Cagra.0876s0021, Cagra.0701s0031, Cagra.2849s0017, Cagra.1917s0017, Cagra.3359s0008, Cagra.0255s0013, Cagra.5476s0004, Cagra.1670s0007, Cagra.0824s0030, Cagra.18493s0001, Cagra.0876s0039, Cagra.2117s0030, Cagra.0753s0038, Cagra.6197s0005, Cagra.1194s0044, Cagra.1671s0051, Cagra.0701s0019,
Cagra.2826s0004, Cagra.0578s0018, Cagra.7094s0015, Cagra.20852s0001, Cagra.2346s0007, Cagra.1131s0002, Cagra.3271s0008, Cagra.1671s0329, Cagra.1822s0011, Cagra.17450s0001, Cagra.27189s0001, Cagra.0053s0004, Cagra.9785s0006, Cagra.0549s0003, Cagra.0551s0053, Cagra.2236s0032, Cagra.1065s0002, Cagra.24333s0005, Cagra.0003s0015, Cagra.8472s0002, Cagra.4714s0002, Cagra.1209s0005, Cagra.0202s0071, Cagra.0160s0007, Cagra.0906s0009,
Cagra.0062s0028, Cagra.0701s0025, Cagra.0917s0052, Cagra.8284s0003, Cagra.10304s0006, Cagra.2240s0039, Cagra.12114s0001, Cagra.0154s0005, Cagra.4395s0031, Cagra.20132s0006, Cagra.0578s0058, Cagra.4415s0001, Cagra.24647s0001, Cagra.1561s0006, Cagra.1365s0126, Cagra.0824s0121, Cagra.0338s0001, Cagra.7937s0002, Cagra.1838s0028, Cagra.1508s0016, Cagra.0503s0004, Cagra.1961s0052, Cagra.5070s0010, Cagra.12401s0001, Cagra.5650s0005,
Cagra.2026s0015, Cagra.0133s0018, Cagra.2374s0047, Cagra.0086s0015, Cagra.1655s0065, Cagra.6254s0019, Cagra.5414s0034, Cagra.0993s0037, Cagra.2654s0001, Cagra.9217s0032, Cagra.1725s0052, Cagra.6133s0011, Cagra.0159s0001, Cagra.29644s0001, Cagra.1383s0013, Cagra.0824s0031, Cagra.10427s0021, Cagra.0897s0066, Cagra.0026s0003, Cagra.22463s0002, Cagra.1562s0030, Cagra.0301s0026, Cagra.3132s0027, Cagra.1744s0002, Cagra.3356s0082,
Cagra.2848s0069, Cagra.10290s0001, Cagra.0698s0011, Cagra.1968s0075, Cagra.5224s0001, Cagra.0578s0077, Cagra.1626s0015, Cagra.3501s0014, Cagra.2350s0111, Cagra.0993s0028, Cagra.3678s0002, Cagra.3553s0002, Cagra.2097s0002, Cagra.1671s0151, Cagra.0334s0005, Cagra.0824s0129, Cagra.1917s0011, Cagra.0342s0030, Cagra.1433s0001, Cagra.2925s0045, Cagra.1772s0017, Cagra.1508s0157, Cagra.1383s0017, Cagra.2641s0013, Cagra.3217s0004,
Cagra.0799s0085, Cagra.1725s0040, Cagra.0605s0080, Cagra.0686s0028, Cagra.1838s0018, Cagra.2350s0054, Cagra.1268s0018, Cagra.10445s0010, Cagra.0342s0058, Cagra.12609s0004, Cagra.0352s0037, Cagra.13768s0010, Cagra.6777s0019, Cagra.3883s0001, Cagra.4327s0010, Cagra.1036s0023, Cagra.0334s0017, Cagra.1533s0003, Cagra.6943s0023, Cagra.0483s0027, Cagra.14421s0001, Cagra.1671s0328, Cagra.2692s0031, Cagra.1961s0006, Cagra.5518s0001,
Cagra.3132s0012, Cagra.0430s0013, Cagra.3924s0019, Cagra.3267s0001, Cagra.9217s0029, Cagra.2021s0006, Cagra.1671s0275, Cagra.5458s0001, Cagra.2174s0003, Cagra.4845s0006, Cagra.1671s0005, Cagra.10427s0022, Cagra.2471s0038, Cagra.0629s0019, Cagra.8372s0012, Cagra.4137s0006, Cagra.17308s0005, Cagra.0402s0050, Cagra.1626s0036, Cagra.3519s0008, Cagra.0495s0040, Cagra.1383s0030, Cagra.3374s0004, Cagra.0084s0075, Cagra.1517s0002,
Cagra.5588s0017, Cagra.17167s0002, Cagra.26726s0001, Cagra.23712s0001, Cagra.0334s0006, Cagra.6925s0001, Cagra.6420s0004, Cagra.2248s0026, Cagra.1891s0003, Cagra.2230s0003, Cagra.5597s0001, Cagra.0897s0005, Cagra.8658s0002, Cagra.6254s0017, Cagra.0769s0023, Cagra.6624s0041, Cagra.18423s0001, Cagra.3517s0046, Cagra.1725s0051, Cagra.3823s0006, Cagra.2694s0004, Cagra.2460s0040, Cagra.2374s0055, Cagra.0248s0021, Cagra.1177s0001,
Cagra.0846s0003, Cagra.20715s0001, Cagra.0239s0020, Cagra.8005s0028, Cagra.5118s0027, Cagra.1626s0035, Cagra.6400s0002, Cagra.0946s0007, Cagra.6263s0009, Cagra.1365s0111
